Organism: Oryza sativa Kitaake
Source: MapMan bin assignment (PLAZA 5.0)

Genes assigned to this bin (1):
- OsKitaake05g285200

MapMan bin: Protein homeostasis > ubiquitin-proteasome system > ubiquitin-fold protein conjugation > Cullin-based ubiquitylation complexes > CUL4-DDB1 E3 ubiquitin ligase complexes > core adapter component DDB1
Identifier: 19.2.2.8.3.2
Parent bin: Protein homeostasis > ubiquitin-proteasome system > ubiquitin-fold protein conjugation > Cullin-based ubiquitylation complexes > CUL4-DDB1 E3 ubiquitin ligase complexes
